A KEGG organism pathway
Organism: Microbacterium paludicola (Prokaryotes > Bacteria > Actinomycetota > Microbacterium)
The steps and any description are KEGG's general ones. This genome's genes are matched to them by orthology.

## Reactions
* L-Aspartate => 4-Phospho-L-aspartate. ATP + L-Aspartate <=> ADP + 4-Phospho-L-aspartate (R00480, EC 2.7.2.4). Catalysed by aspartate kinase: BO218_00035, BO218_15990.
* Pyruvate + L-Aspartate 4-semialdehyde => (2S,4S)-4-Hydroxy-2,3,4,5-tetrahydrodipicolinate. L-Aspartate 4-semialdehyde + Pyruvate <=> (2S,4S)-4-Hydroxy-2,3,4,5-tetrahydrodipicolinate + H2O (R10147, EC 4.3.3.7). Catalysed by 4-hydroxy-tetrahydrodipicolinate synthase: BO218_05950.
* (2S,4S)-4-Hydroxy-2,3,4,5-tetrahydrodipicolinate => 2,3,4,5-Tetrahydrodipicolinate. 2,3,4,5-Tetrahydrodipicolinate + NAD+ + H2O <=> (2S,4S)-4-Hydroxy-2,3,4,5-tetrahydrodipicolinate + NADH + H+ (R04198, EC 1.17.1.8). Catalysed by 4-hydroxy-tetrahydrodipicolinate reductase: BO218_05990.
* (2S,4S)-4-Hydroxy-2,3,4,5-tetrahydrodipicolinate => 2,3,4,5-Tetrahydrodipicolinate. 2,3,4,5-Tetrahydrodipicolinate + NADP+ + H2O <=> (2S,4S)-4-Hydroxy-2,3,4,5-tetrahydrodipicolinate + NADPH + H+ (R04199, EC 1.17.1.8). Catalysed by 4-hydroxy-tetrahydrodipicolinate reductase: BO218_05990.

## Other genes on the map
* BO218_00055: aspartate-semialdehyde dehydrogenase [K00133; EC 1.2.1.11]
* BO218_16010: aspartate-semialdehyde dehydrogenase [K00133; EC 1.2.1.11]

This pathway is Monobactam biosynthesis - Microbacterium paludicola.
KEGG pathway mpal00261
Class: Metabolism > Biosynthesis of other secondary metabolites
